MapMan bin: Photosynthesis > calvin cycle > transketolase
Species: Sorghum bicolor
Database: MapMan bin assignment (PLAZA 5.0)
Identifier: 1.2.7
Parent bin: Photosynthesis > calvin cycle

Genes assigned to this bin (4):
LOC8072707, LOC8085774, LOC8069074, LOC8068395
